Organism: Deinococcus geothermalis DSM 11300. Proteins placed by automatic annotation (unreviewed entries).

Other members. Genes: Dgeo_0393 (Q1J1D8)

Pathway: 1,4-dihydroxy-2-naphthoate biosynthesis (quinol/quinone metabolism) in Deinococcus geothermalis DSM 11300.
